Siroheme biosynthesis in Microscilla marina ATCC 23134

Class: Porphyrin-containing compound metabolism. Proteins placed by automatic annotation (unreviewed entries).

Sub-pathway: sirohydrochlorin from precorrin-2
Step 1 of 1: precorrin-2 dehydrogenase (EC 1.3.1.76). Genes: M23134_04898 (A1ZV68)
  precorrin-2 + NAD(+) = sirohydrochlorin + NADH + 2 H(+) [RHEA:15613]
